Protein neddylation in Moesziomyces aphidis

Class: Protein modification. Proteins placed by automatic annotation (unreviewed entries).

Other members. Genes: PaG_05547 (W3VHS9), PaG_04581 (W3VIP8)
